Multi-process regulation > pyrophosphate homeostasis
Capsicum annuum, MapMan bin assignment (PLAZA 5.0)

Identifier: 27.6
Parent bin: Multi-process regulation
Child terms with annotated genes: Multi-process regulation > pyrophosphate homeostasis > cytosolic pyrophosphatase (5); Multi-process regulation > pyrophosphate homeostasis > plastidial pyrophosphatase (1); Multi-process regulation > pyrophosphate homeostasis > proton-translocating pyrophosphatase (VHP1) (5)

Multi-process regulation > pyrophosphate homeostasis > cytosolic pyrophosphatase (5):
CAN.G125.27, CAN.G358.58, CAN.G390.32, CAN.G567.111, CAN.G792.15

Multi-process regulation > pyrophosphate homeostasis > plastidial pyrophosphatase (1):
CAN.G504.61

Multi-process regulation > pyrophosphate homeostasis > proton-translocating pyrophosphatase (VHP1) (5):
CAN.G1490.20 CAN.G1715.9 CAN.G407.14 CAN.G467.21 CAN.G551.68
